Alanine, aspartate and glutamate metabolism - Oceanimonas sp. GK1
KEGG pathway oce00250
Organism: Oceanimonas sp. GK1 (Prokaryotes > Bacteria > other Gammaproteobacteria > Oceanimonas)
The steps and any description are KEGG's general ones. This genome's genes are matched to them by orthology.
Class: Metabolism > Amino acid metabolism

[GABA (gamma-Aminobutyrate) shunt (module M00027, partly present)]
(1) L-Glutamate => 4-Aminobutanoate. Reaction R00261. No gene is listed for this step.
(2) 4-Aminobutanoate <=> Succinate semialdehyde. 4-Aminobutanoate + 2-Oxoglutarate <=> Succinate semialdehyde + L-Glutamate (R01648, EC 2.6.1.19). Catalysed by 4-aminobutyrate aminotransferase / (S)-3-amino-2-methylpropionate transaminase / 5-aminovalerate transaminase: GU3_14150.
(3) Succinate semialdehyde => Succinate. Succinate semialdehyde + NAD+ + H2O <=> Succinate + NADH + H+ (R00713, EC 1.2.1.16). Catalysed by succinate-semialdehyde dehydrogenase / glutarate-semialdehyde dehydrogenase: GU3_05615, GU3_14155, GU3_15845. Alternatively: Succinate semialdehyde + NADP+ + H2O <=> Succinate + NADPH + H+ (R00714, EC 1.2.1.16, 1.2.1.79). Catalysed by succinate-semialdehyde dehydrogenase / glutarate-semialdehyde dehydrogenase: GU3_05615, GU3_14155, GU3_15845.

[Further reactions]
L-Glutamate <=> Ammonia + 2-Oxoglutarate. L-Glutamate + NAD+ + H2O <=> 2-Oxoglutarate + Ammonia + NADH + H+ (R00243, EC 1.4.1.2). Catalysed by glutamate dehydrogenase: GU3_10385.
L-Glutamate <=> Ammonia + 2-Oxoglutarate. L-Glutamate + NADP+ + H2O <=> 2-Oxoglutarate + Ammonia + NADPH + H+ (R00248, EC 1.4.1.13, 1.4.1.4). Catalysed by glutamate dehydrogenase (NADP+): GU3_02115; glutamate synthase (NADPH) large chain: gltB (GU3_03910); glutamate synthase (NADPH) small chain: gltD (GU3_03905).
L-Glutamine + 2-Oxoglutarate => L-Glutamate. 2 L-Glutamate + NADP+ <=> L-Glutamine + 2-Oxoglutarate + NADPH + H+ (R00114, EC 1.4.1.13). Catalysed by glutamate synthase (NADPH) large chain: gltB; glutamate synthase (NADPH) small chain: gltD.
L-Glutamate => L-Glutamine. ATP + L-Glutamate + Ammonia <=> ADP + Orthophosphate + L-Glutamine (R00253, EC 6.3.1.2). Catalysed by glutamine synthetase: GU3_00180, glnA (GU3_02690), GU3_12005, GU3_12010.
L-Glutamine => Ammonia + L-Glutamate. L-Glutamine + H2O <=> L-Glutamate + Ammonia (R00256, EC 3.5.1.2, 6.3.5.5). Catalysed by glutaminase: GU3_07005; carbamoyl-phosphate synthase large subunit: carB (GU3_12290); carbamoyl-phosphate synthase small subunit: GU3_12295.
L-Glutamine => Carbamoyl phosphate. 2 ATP + L-Glutamine + HCO3- + H2O <=> 2 ADP + Orthophosphate + L-Glutamate + Carbamoyl phosphate (R00575, EC 6.3.5.5). Catalysed by carbamoyl-phosphate synthase large subunit: carB; carbamoyl-phosphate synthase small subunit: GU3_12295.
L-Glutamine => D-Glucosamine 6-phosphate. L-Glutamine + D-Fructose 6-phosphate <=> L-Glutamate + D-Glucosamine 6-phosphate (R00768, EC 2.6.1.16). Catalysed by glutamine---fructose-6-phosphate transaminase (isomerizing): GU3_02275.
L-Glutamine => 5-Phosphoribosylamine. 5-Phosphoribosylamine + Diphosphate + L-Glutamate <=> L-Glutamine + 5-Phospho-alpha-D-ribose 1-diphosphate + H2O (R01072, EC 2.4.2.14). Catalysed by amidophosphoribosyltransferase: GU3_07125.
(S)-1-Pyrroline-5-carboxylate <=> L-Glutamate. (S)-1-Pyrroline-5-carboxylate + NAD+ + 2 H2O <=> L-Glutamate + NADH + H+ (R00707, EC 1.2.1.88). Catalysed by RHH-type transcriptional regulator, proline utilization regulon repressor / proline dehydrogenase / delta 1-pyrroline-5-carboxylate dehydrogenase: GU3_15675.
(S)-1-Pyrroline-5-carboxylate <=> L-Glutamate. (S)-1-Pyrroline-5-carboxylate + NADP+ + 2 H2O <=> L-Glutamate + NADPH + H+ (R00708, EC 1.2.1.88). Catalysed by RHH-type transcriptional regulator, proline utilization regulon repressor / proline dehydrogenase / delta 1-pyrroline-5-carboxylate dehydrogenase: GU3_15675.
L-Alanine <=> Pyruvate. L-Alanine + 2-Oxoglutarate <=> Pyruvate + L-Glutamate (R00258, EC 2.6.1.2). Catalysed by alanine-synthesizing transaminase: GU3_06655.
Pyruvate => L-Alanine. L-Alanine + NAD+ + H2O <=> Pyruvate + Ammonia + NADH + H+ (R00396, EC 1.4.1.1). Catalysed by alanine dehydrogenase: GU3_11965.
L-Aspartate => Oxaloacetate. L-Aspartate + H2O + Oxygen <=> Oxaloacetate + Ammonia + Hydrogen peroxide (R00357, EC 1.4.3.16). Catalysed by L-aspartate oxidase: GU3_04595.
L-Aspartate => L-Asparagine. ATP + L-Aspartate + Ammonia <=> AMP + Diphosphate + L-Asparagine (R00483, EC 6.3.1.1). Catalysed by aspartate--ammonia ligase: GU3_03590.
L-Asparagine => L-Aspartate. L-Asparagine + H2O <=> L-Aspartate + Ammonia (R00485, EC 3.5.1.1). Catalysed by L-asparaginase: ansA (GU3_12280).
L-Aspartate => Fumarate. L-Aspartate <=> Fumarate + Ammonia (R00490, EC 4.3.1.1). Catalysed by aspartate ammonia-lyase: GU3_06795, GU3_08025.
L-Aspartate <=> L-Asparagine. ATP + L-Aspartate + L-Glutamine + H2O <=> AMP + Diphosphate + L-Asparagine + L-Glutamate (R00578, EC 6.3.5.4). Catalysed by asparagine synthase (glutamine-hydrolysing): asnB (GU3_09485).
L-Aspartate => N6-(1,2-Dicarboxyethyl)-AMP. GTP + IMP + L-Aspartate <=> GDP + Orthophosphate + N6-(1,2-Dicarboxyethyl)-AMP (R01135, EC 6.3.4.4). Catalysed by adenylosuccinate synthase: GU3_05435.
N6-(1,2-Dicarboxyethyl)-AMP => Fumarate. N6-(1,2-Dicarboxyethyl)-AMP <=> Fumarate + AMP (R01083, EC 4.3.2.2). Catalysed by adenylosuccinate lyase: GU3_13025.
L-Aspartate => N-Carbamoyl-L-aspartate. Carbamoyl phosphate + L-Aspartate <=> Orthophosphate + N-Carbamoyl-L-aspartate (R01397, EC 2.1.3.2). Catalysed by aspartate carbamoyltransferase catalytic subunit: GU3_04940; aspartate carbamoyltransferase regulatory subunit: GU3_04935.
L-Aspartate => N-(L-Arginino)succinate. ATP + L-Citrulline + L-Aspartate <=> AMP + Diphosphate + N-(L-Arginino)succinate (R01954, EC 6.3.4.5). Catalysed by argininosuccinate synthase: GU3_00970.
N-(L-Arginino)succinate => Fumarate. N-(L-Arginino)succinate <=> Fumarate + L-Arginine (R01086, EC 4.3.2.1). Catalysed by argininosuccinate lyase: GU3_00965.
